Pathway: Base excision repair - Xanthomonas hortorum pv. gardneri
KEGG pathway xga03410
Organism: Xanthomonas hortorum pv. gardneri (Prokaryotes > Bacteria > other Gammaproteobacteria > Xanthomonas)
Projected from a reference pathway through KEGG orthologs, so not all of it need apply to this organism.
Class: Genetic Information Processing > Replication and repair

[Genes]
  BI317_15295: endonuclease III [K10773; EC 3.2.2.-, 4.2.99.18]
  BI317_03375: uracil-DNA glycosylase [K03648; EC 3.2.2.27]
  BI317_10025: A/G-specific adenine glycosylase [K03575; EC 3.2.2.31]
  BI317_01350: DNA-formamidopyrimidine glycosylase [K10563; EC 3.2.2.23, 4.2.99.18]
  BI317_20490: endonuclease [K05522; EC 3.2.2.-, 4.2.99.18]
  BI317_07165: DNA-3-methyladenine glycosylase [K01247; EC 3.2.2.21]
  BI317_16280: DNA methylase [K13529; EC 3.2.2.21]
  BI317_14885: DNA-3-methyladenine glycosylase [K01246; EC 3.2.2.20]
  BI317_03760: DNA-deoxyinosine glycosylase [K03649; EC 3.2.2.28]
  BI317_23155: uracil-DNA glycosylase [K21929; EC 3.2.2.27]
  BI317_03010: exodeoxyribonuclease III [K01142; EC 3.1.11.2]
  BI317_01905: exodeoxyribonuclease III [K01142; EC 3.1.11.2]
  BI317_12660: exodeoxyribonuclease III [K01142; EC 3.1.11.2]
  BI317_02075: DNA polymerase I [K02335; EC 2.7.7.7]
  BI317_25060: hypothetical protein [K07462; EC 3.1.-.-]
  BI317_13420: single-stranded-DNA-specific exonuclease RecJ [K07462; EC 3.1.-.-]
  BI317_15110: DNA ligase (NAD(+)) LigA [K01972; EC 6.5.1.2]
